DUMP biosynthesis in Aurantibacter aestuarii

Class: Pyrimidine metabolism. Proteins placed by automatic annotation (unreviewed entries).

Sub-pathway: dUMP from dCTP (dUTP route)
Step 2 of 2: dUTP diphosphatase (EC 3.6.1.23). Genes: dut (C7H52_02785, A0A2T1NCQ6)
  dUTP + H2O = dUMP + diphosphate + H(+) [RHEA:10248]
